Organism: Rattus norvegicus (translated from human by orthology)
Evidence: text mining, prediction, high-throughput screens or automatic expansion of pathway diagrams; not curated as such by hand

Text-mined or predicted regulation:
- Transcription factors without a cited paper, each regulates transcription of [this gene product]: A0A8I5ZMQ8, Egr1, Ets1, Gata3, Hnf4a, Mitf, Tfap2c [PAZAR, DoRothEA confidence D]; Ebf1 [ENCODE-proximal]

Target: A0A8I5ZKM2
Identifier: A0A8I5ZKM2